Pyrimidine catabolism in Eggerthella lenta CC75D52
Subsystem of AGORA2 Eggerthella lenta CC75D52, a genome-scale metabolic model of Eggerthella lenta CC75D52, version 2.01. It holds 10 reactions and 10 genes.

1. DUTP Diphosphatase, EC 3.6.1.-, 3.6.1.23, 3.6.1.9
   dUTP + H2O => dUMP + H+ + Diphosphate  (cytosol)
   Genes: (Eggerthella_lenta_CC75D52.CDS.907_CDS or Eggerthella_lenta_CC75D52.CDS.907) or (Eggerthella_lenta_CC75D52.CDS.394 or Eggerthella_lenta_CC75D52.CDS.394_CDS)
   Rhea 10251; KEGG R02100; MetaNetX MNXR97822

2. 5-Nucleotidase (dUMP), EC 3.1.3.5, 3.1.3.89
   dUMP + H2O => Deoxyuridine + phosphate  (cytosol)
   Genes: Eggerthella_lenta_CC75D52.CDS.1981_CDS or Eggerthella_lenta_CC75D52.CDS.1981
   Rhea 29358; KEGG R02102; MetaNetX MNXR102028

3. 5-Nucleotidase (UMP), EC 3.1.3.5
   H2O + UMP => phosphate + Uridine  (cytosol)
   Genes: Eggerthella_lenta_CC75D52.CDS.1981 or Eggerthella_lenta_CC75D52.CDS.1981_CDS
   Rhea 29362; KEGG R00963; MetaNetX MNXR102032

4. 5-Nucleotidase (dCMP), EC 3.1.3.5, 3.1.3.89
   dCMP + H2O => Deoxycytidine + phosphate  (cytosol)
   Genes: Eggerthella_lenta_CC75D52.CDS.1981 or Eggerthella_lenta_CC75D52.CDS.1981_CDS
   Rhea 29366; KEGG R01664; MetaNetX MNXR102033

5. Deoxycytidine Deaminase, EC 3.5.4.5
   Deoxycytidine + H2O + H+ => Deoxyuridine + Ammonium  (cytosol)
   Genes: Eggerthella_lenta_CC75D52.CDS.1081 or Eggerthella_lenta_CC75D52.CDS.1081_CDS
   Rhea 13436; KEGG R02485; MetaNetX MNXR97207

6. 5-Nucleotidase (CMP), EC 3.1.3.5, 3.1.3.91
   CMP + H2O => Cytidine + phosphate  (cytosol)
   Genes: Eggerthella_lenta_CC75D52.CDS.1981 or Eggerthella_lenta_CC75D52.CDS.1981_CDS
   Rhea 29370; KEGG R00511; MetaNetX MNXR102034

7. Cytidine Deaminase, EC 3.5.4.5
   Cytidine + H2O + H+ => Ammonium + Uridine  (cytosol)
   Genes: Eggerthella_lenta_CC75D52.CDS.1081 or Eggerthella_lenta_CC75D52.CDS.1081_CDS
   Rhea 16072; KEGG R01878; MetaNetX MNXR97039

8. 5-Nucleotidase (dTMP), EC 3.1.3.35, 3.1.3.5, 3.1.3.89
   dTMP + H2O => phosphate + Thymidine  (cytosol)
   Genes: Eggerthella_lenta_CC75D52.CDS.1981_CDS or Eggerthella_lenta_CC75D52.CDS.1981
   Rhea 11083; KEGG R01569; MetaNetX MNXR102035

9. 5, 6-Dihydrouracil:NAD+ Oxidoreductase, EC 1.3.1.1
   5,6-dihydrouracil + NAD+ => H+ + NADH + uracil  (cytosol)
   Genes: Eggerthella_lenta_CC75D52.CDS.643 or Eggerthella_lenta_CC75D52.CDS.643_CDS
   MetaNetX MNXR5810

10. 5, 6-Dihydrothymine:NAD+ Oxidoreductase, EC 1.3.1.1
   H+ + NADH + Thymine => 5,6-dihydrothymine + NAD+  (cytosol)
   Genes: Eggerthella_lenta_CC75D52.CDS.643_CDS or Eggerthella_lenta_CC75D52.CDS.643
   KEGG R01414; MetaNetX MNXR105323

Genes: Eggerthella_lenta_CC75D52.CDS.1081, Eggerthella_lenta_CC75D52.CDS.1081_CDS, Eggerthella_lenta_CC75D52.CDS.907_CDS, Eggerthella_lenta_CC75D52.CDS.907, Eggerthella_lenta_CC75D52.CDS.394, Eggerthella_lenta_CC75D52.CDS.394_CDS, Eggerthella_lenta_CC75D52.CDS.1981_CDS, Eggerthella_lenta_CC75D52.CDS.1981, Eggerthella_lenta_CC75D52.CDS.643, Eggerthella_lenta_CC75D52.CDS.643_CDS